A KEGG organism pathway
Organism: Acidianus sulfidivorans (Prokaryotes > Archaea > Thermoproteota > Acidianus)
Genes are placed on KEGG's reference pathway by orthology. The organism may not use every step.
Only part of this genome's gene assignments is listed here.

Reaction sequence 1:
1. Propanoyl-CoA => (S)-Methylmalonyl-CoA. ATP + Propanoyl-CoA + HCO3- <=> ADP + Orthophosphate + (S)-Methylmalonyl-CoA (R01859, EC 6.4.1.3). Catalysed by acetyl-CoA/propionyl-CoA carboxylase: DFR86_01825; acetyl-CoA/propionyl-CoA carboxylase: DFR86_01815; biotin carboxyl carrier protein: DFR86_01820.
2. (S)-Methylmalonyl-CoA <=> (R)-Methylmalonyl-CoA. (R)-Methylmalonyl-CoA <=> (S)-Methylmalonyl-CoA (R02765, EC 5.1.99.1). Catalysed by methylmalonyl-CoA/ethylmalonyl-CoA epimerase: mce (DFR86_03020).
3. (R)-Methylmalonyl-CoA <=> Succinyl-CoA (R00833, EC 5.4.99.2). Catalysed by methylmalonyl-CoA mutase, N-terminal domain: DFR86_03025; methylmalonyl-CoA mutase, C-terminal domain: DFR86_05270.

Further reactions:
* Enzyme N6-(dihydrolipoyl)lysine => Enzyme N6-(lipoyl)lysine. Enzyme N6-(dihydrolipoyl)lysine + NAD+ <=> Enzyme N6-(lipoyl)lysine + NADH + H+ (R07618, EC 1.8.1.4). Catalysed by dihydrolipoyl dehydrogenase: DFR86_01885, DFR86_05440, DFR86_08380, DFR86_10740.
* 2-Methylbut-2-enoyl-CoA => (2S,3S)-3-Hydroxy-2-methylbutanoyl-CoA. (2S,3S)-3-Hydroxy-2-methylbutanoyl-CoA <=> 2-Methylbut-2-enoyl-CoA + H2O (R04204, EC 4.2.1.17). Catalysed by enoyl-CoA hydratase: DFR86_00595.
* Acetyl-CoA <=> Acetoacetyl-CoA. 2 Acetyl-CoA <=> CoA + Acetoacetyl-CoA (R00238, EC 2.3.1.9). Catalysed by acetyl-CoA C-acetyltransferase: DFR86_00585, DFR86_01045, DFR86_01050, DFR86_03230, DFR86_04605, DFR86_09295.
* Acetyl-CoA + Acetoacetyl-CoA => (S)-3-Hydroxy-3-methylglutaryl-CoA. (S)-3-Hydroxy-3-methylglutaryl-CoA + CoA <=> Acetyl-CoA + H2O + Acetoacetyl-CoA (R01978, EC 2.3.3.10). Catalysed by hydroxymethylglutaryl-CoA synthase: DFR86_09290.
* 2-Methylprop-2-enoyl-CoA => (S)-3-Hydroxyisobutyryl-CoA. 2-Methylprop-2-enoyl-CoA + H2O <=> (S)-3-Hydroxyisobutyryl-CoA (R04224, EC 4.2.1.17). Catalysed by enoyl-CoA hydratase: DFR86_00595.
* 3-Methylcrotonyl-CoA <=> 3-Hydroxyisovaleryl-CoA. 3-Hydroxyisovaleryl-CoA <=> 3-Methylcrotonyl-CoA + H2O (R04137, EC 4.2.1.17). Catalysed by enoyl-CoA hydratase: DFR86_00595.

This pathway is Valine, leucine and isoleucine degradation - Acidianus sulfidivorans.
KEGG pathway asul00280
Class: Metabolism > Amino acid metabolism

Modules complete in this genome:
* Propanoyl-CoA metabolism, propanoyl-CoA => succinyl-CoA (M00741)
